Organism: Miscanthus sinensis
Source: MapMan bin assignment (PLAZA 5.0)

Genes assigned to this bin (6):
Misin17G221800, Misin12G257000, Misin06G246500, Misin11G240900, MisinT259600, Misin16G219500

MapMan bin: Secondary metabolism > terpenoids > isoprenyl diphosphate biosynthesis > farnesyl diphosphate synthase
Identifier: 9.1.3.2
Parent bin: Secondary metabolism > terpenoids > isoprenyl diphosphate biosynthesis
